One subsystem of Corynebacterium-Pseudopelargi (paromita98/RECONSTRUCTION-OF-GENOME-SCALE-METABOLIC-MODEL), a genome-scale metabolic model of Corynebacterium pseudopelargi: 28 reactions and 7 genes.

1. (S)-Malate:oxygen oxidoreductase, EC 1.1.5.4, 1.1.3.3
   O2 + L-Malate => H2O2 + Oxaloacetate  (cytosol)
   Genes: NZ_CP033898_1_936139_937590

2. acetyl-CoA:oxaloacetate C-acetyltransferase (thioester-hydrolysing), EC 2.3.3.3, 2.3.3.16, 2.3.3.1, 4.1.3.7
   H2O + Acetyl-CoA + Oxaloacetate => H+ + CoA + Citrate  (cytosol)

3. citrate hydroxymutase, EC 4.2.1.3, 4.2.1.4
   Citrate <=> Isocitrate  (cytosol)
   Genes: NZ_CP033898_1_1172510_1169700

4. Isocitrate:NADP+ oxidoreductase (decarboxylating), EC 1.1.1.42
   NADP + Isocitrate => CO2 + 2-Oxoglutarate + NADPH  (cytosol)
   Genes: NZ_CP033898_1_1877828_1880023

5. 2-oxoglutarate synthase, EC 1.2.7.3, 1.2.7.9
   H+ + CO2 + Succinyl-CoA + 2 Reducedferredoxin <=> 2-Oxoglutarate + CoA + 2 Oxidizedferredoxin  (cytosol)

6. Isocitrate:NADP+ oxidoreductase (decarboxylating), EC 1.1.1.42
   NADP + Isocitrate <=> H+ + NADPH + Oxalosuccinate  (cytosol)
   Genes: NZ_CP033898_1_1877828_1880023

7. oxalosuccinate carboxy-lyase (2-oxoglutarate-forming), EC 1.1.1.42
   H+ + Oxalosuccinate => CO2 + 2-Oxoglutarate  (cytosol)
   Genes: NZ_CP033898_1_1877828_1880023

8. Isocitrate:NADP+ oxidoreductase, EC 1.1.1.42
   NADP + D-threo-Isocitric acid <=> H+ + NADPH + Oxalosuccinate  (cytosol)
   Genes: NZ_CP033898_1_1877828_1880023

9. Isocitrate:NADP+ oxidoreductase, EC 1.1.1.42
   NADP + D-erythro-Isocitric acid <=> H+ + NADPH + Oxalosuccinate  (cytosol)
   Genes: NZ_CP033898_1_1877828_1880023

10. isocitrate hydro-lyase (cis-aconitate-forming), EC 4.2.1.3, 4.2.1.4
   Isocitrate <=> H2O + cis-Aconitate  (cytosol)
   Genes: NZ_CP033898_1_1172510_1169700

11. citrate hydro-lyase (cis-aconitate-forming), EC 4.2.1.3, 4.2.1.4
   Citrate <=> H2O + cis-Aconitate  (cytosol)
   Genes: NZ_CP033898_1_1172510_1169700

12. isocitrate hydro-lyase (cis-aconitate-forming), EC 4.2.1.3, 4.2.1.4
   D-threo-Isocitric acid <=> H2O + cis-Aconitate  (cytosol)
   Genes: NZ_CP033898_1_1172510_1169700

13. isocitrate hydro-lyase (cis-aconitate-forming), EC 4.2.1.3, 4.2.1.4
   D-erythro-Isocitric acid <=> H2O + cis-Aconitate  (cytosol)
   Genes: NZ_CP033898_1_1172510_1169700

14. citrate hydroxymutase, EC 4.2.1.3, 4.2.1.4
   Citrate <=> D-threo-Isocitric acid  (cytosol)
   Genes: NZ_CP033898_1_1172510_1169700

15. Isocitrate:NADP+ oxidoreductase (decarboxylating), EC 1.1.1.42
   NADP + D-threo-Isocitric acid => CO2 + 2-Oxoglutarate + NADPH  (cytosol)
   Genes: NZ_CP033898_1_1877828_1880023

16. citrate hydroxymutase, EC 4.2.1.3, 4.2.1.4
   Citrate <=> D-erythro-Isocitric acid  (cytosol)
   Genes: NZ_CP033898_1_1172510_1169700

17. Isocitrate:NADP+ oxidoreductase (decarboxylating), EC 1.1.1.42
   NADP + D-erythro-Isocitric acid => CO2 + 2-Oxoglutarate + NADPH  (cytosol)
   Genes: NZ_CP033898_1_1877828_1880023

18. (S)-malate hydro-lyase (fumarate-forming), EC 4.2.1.2
   L-Malate <=> H2O + Fumarate  (cytosol)
   Genes: NZ_CP033898_1_1201986_1203389 or NZ_CP033898_1_1567044_1568423

19. fumarate reductase, EC 1.3.5.1
   Fumarate + Menaquinol 8 => Succinate + Menaquinone 8  (cytosol)

20. fumarate reductase complex (i.e. FRD, involved in anaerobic respiration, repressed in aerobic respiration), EC 1.3.5.1
   Succinate + Ubiquinone-8 => Fumarate + Ubiquinol-8  (cytosol)
   Genes: NZ_CP033898_1_2139553_2138837

21. fumarate reductase, EC 1.3.5.1
   Fumarate + 2-Demethylmenaquinol 8 => Succinate + 2-Demethylmenaquinone 8  (cytosol)

22. Succinic dehydrogenase, EC 1.3.5.1
   Succinate + Ubiquinone-6 => Fumarate + Ubiquinol-6  (cytosol)
   Genes: NZ_CP033898_1_2139553_2138837

23. succinate dehydrogenase (menaquinol 7:0 proton), EC 1.3.5.1
   Fumarate [cytosol] + mql7 [extracellular space] <=> Succinate [cytosol] + Menaquinone 7 [extracellular space]

24. RXN-8807, EC 2.8.3.18
   Acetyl-CoA + Succinate <=> Acetate + Succinyl-CoA  (cytosol)
   Genes: NZ_CP033898_1_435936_437432

25. succinate dehydrogenase (methylmenaquinol 7: 0proton), EC 1.3.5.1
   Fumarate [cytosol] + methymenaquinol 7 [extracellular space] => Succinate [cytosol] + methylmenaquinone 7 [extracellular space]

26. Malate dehydrogenase (menaquinone 8 as acceptor), EC 1.1.5.4, 1.1.3.3
   L-Malate + Menaquinone 8 => Oxaloacetate + Menaquinol 8  (cytosol)
   Genes: NZ_CP033898_1_936139_937590

27. FAD-dependent malate dehydrogenase, EC 1.1.5.4, 1.1.3.3
   L-Malate + Ubiquinone-8 => Oxaloacetate + Ubiquinol-8  (cytosol)
   Genes: NZ_CP033898_1_936139_937590

28. MDH4, EC 1.1.5.4, 1.1.3.3
   L-Malate + Menaquinone6 => Oxaloacetate + Menaquinol6  (cytosol)
   Genes: NZ_CP033898_1_936139_937590

Genes: NZ_CP033898_1_1877828_1880023, NZ_CP033898_1_936139_937590, NZ_CP033898_1_1201986_1203389, NZ_CP033898_1_1567044_1568423, NZ_CP033898_1_1172510_1169700, NZ_CP033898_1_2139553_2138837, NZ_CP033898_1_435936_437432

Subsystem: TCA cycle VII (acetate-producers)